Target: GPR65
Organism: Homo sapiens
Evidence: text mining, prediction, high-throughput screens or automatic expansion of pathway diagrams; not curated as such by hand
Identifier: Q8IYL9
Protein name: G protein-coupled receptor 65

Text-mined or predicted regulation:
Transcription factors without a cited paper, each regulates transcription of GPR65: BATF, BCL11A, EP300, IRF4, JUND, MEF2A, MEF2C, NANOG, NFKB1, POU2F2, POU5F1, RXRA, SP1, SRF, USF1 [ENCODE-distal]; CEBPA, CTCF, ESR1, FOS, FOXA1, GATA3, HNF4A, TFAP2C, VDR [PAZAR, DoRothEA confidence D]; ETS1 [ARACNe-GTEx, PAZAR, DoRothEA confidence D]; SPI1 [ARACNe-GTEx, ENCODE-distal, PAZAR, DoRothEA confidence D]